Basal transcription factors - Magallana angulata (Portugese oyster)
KEGG pathway canu03022
Organism: Magallana angulata (Portugese oyster) (Eukaryotes > Animals > other Protostomes > Mollusks)
Projected from a reference pathway through KEGG orthologs, so not all of it need apply to this organism.
Class: Genetic Information Processing > Transcription

Genes
128176407: transcription initiation factor IIA subunit 1-like isoform X1 [K03122]
128173268: transcription initiation factor IIA subunit 2-like [K03123]
128157167: transcription initiation factor IIB-like isoform X1 [K03124]
128176376: TATA-box-binding protein-like [K03120]
128165760: TATA box-binding protein-like 1 [K03120]
128192971: transcription initiation factor TFIID subunit 1-like [K03125; EC 2.3.1.48, 2.7.11.1]
128165835: transcription initiation factor TFIID subunit 2-like isoform X1 [K03128]
128191953: transcription initiation factor TFIID subunit 7-like isoform X1 [K03132]
128167482: transcription initiation factor TFIID subunit 8-like [K14649]
128187820: transcription initiation factor TFIID subunit 10-like isoform X1 [K03134]
128192589: transcription initiation factor TFIID subunit 5-like [K03130]
128187220: transcription initiation factor TFIID subunit 4B-like isoform X1 [K03129]
128185080: transcription initiation factor TFIID subunit 12-like isoform X1 [K03126]
128182031: transcription initiation factor TFIID subunit 6-like [K03131]
128175174: TAF6-like RNA polymerase II p300/CBP-associated factor-associated factor 65 kDa subunit 6L [K03131]
128181802: transcription initiation factor TFIID subunit 9B-like isoform X1 [K14535]
128179444: transcription initiation factor TFIID subunit 11-like [K03135]
128184206: transcription initiation factor TFIID subunit 13-like [K03127]
128184707: general transcription factor IIE subunit 1-like [K03136]
128164969: transcription initiation factor IIE subunit beta-like [K03137]
128168045: general transcription factor IIF subunit 1-like [K03138]
128180164: general transcription factor IIF subunit 2-like [K03139; EC 5.6.2.-]
128167148: general transcription factor IIH subunit 1-like [K03141]
128190152: general transcription factor IIH subunit 2-like [K03142]
128187184: general transcription factor IIH subunit 3-like [K03143]
128191686: general transcription factor IIH subunit 4-like isoform X1 [K03144]
128184996: general transcription and DNA repair factor IIH helicase subunit XPB-like [K10843; EC 5.6.2.4]
128175122: general transcription and DNA repair factor IIH helicase subunit XPD-like [K10844; EC 5.6.2.3]
128157056: cyclin-dependent kinase 7-like [K02202; EC 2.7.11.22, 2.7.11.23]
128177100: CDK-activating kinase assembly factor MAT1-like [K10842]
128172048: cyclin-H-like [K06634]
